A KEGG organism pathway
Organism: Caproicibacterium amylolyticum (Prokaryotes > Bacteria > Clostridia > Caproicibacterium)
Derived from the reference map by orthology, which does not show that the pathway is active here.

## Reaction sequence 1
Step 1: D-Glucuronate <=> D-Fructuronate (R01482, EC 5.3.1.12). Catalysed by glucuronate isomerase: uxaC (H6X83_02185), uxaC (H6X83_05315).
Step 2: D-Fructuronate <=> D-Mannonate. D-Mannonate + NAD+ <=> D-Fructuronate + NADH + H+ (R02454, EC 1.1.1.57). Catalysed by fructuronate reductase: H6X83_02635.
Step 3: D-Mannonate <=> 2-Dehydro-3-deoxy-D-gluconate. D-Mannonate <=> 2-Dehydro-3-deoxy-D-gluconate + H2O (R05606, EC 4.2.1.8). Catalysed by mannonate dehydratase: uxuA (H6X83_02645).
Step 4: 2-Dehydro-3-deoxy-D-gluconate <=> 2-Dehydro-3-deoxy-6-phospho-D-gluconate. ATP + 2-Dehydro-3-deoxy-D-gluconate <=> ADP + 2-Dehydro-3-deoxy-6-phospho-D-gluconate (R01541, EC 2.7.1.45). Catalysed by 2-dehydro-3-deoxygluconokinase: H6X83_10075.
Step 5: 2-Dehydro-3-deoxy-6-phospho-D-gluconate <=> Pyruvate + D-Glyceraldehyde 3-phosphate. 2-Dehydro-3-deoxy-6-phospho-D-gluconate <=> D-Glyceraldehyde 3-phosphate + Pyruvate (R05605, EC 4.1.2.14). Catalysed by 2-dehydro-3-deoxyphosphogluconate aldolase / (4S)-4-hydroxy-2-oxoglutarate aldolase: H6X83_02205, H6X83_05310.

## Reaction sequence 2
Step 1: D-Galacturonate <=> D-Tagaturonate (R01983, EC 5.3.1.12). Catalysed by glucuronate isomerase: uxaC.
Step 2: D-Tagaturonate => D-Altronate. D-Altronate + NAD+ <=> D-Tagaturonate + NADH + H+ (R02555, EC 1.1.1.58). Catalysed by tagaturonate reductase: H6X83_02195.
Step 3: D-Altronate => 2-Dehydro-3-deoxy-D-gluconate. D-Altronate <=> 2-Dehydro-3-deoxy-D-gluconate + H2O (R01540, EC 4.2.1.7). Catalysed by altronate hydrolase: H6X83_02200.
Step 4: 2-Dehydro-3-deoxy-D-gluconate <=> 2-Dehydro-3-deoxy-6-phospho-D-gluconate. Reaction R01541 (H6X83_10075), as in step 4 of reaction sequence 1.
Step 5: 2-Dehydro-3-deoxy-6-phospho-D-gluconate <=> Pyruvate + D-Glyceraldehyde 3-phosphate. Reaction R05605 (H6X83_02205, H6X83_05310), as in step 5 of reaction sequence 1.

## Further reactions
- beta-D-Glucuronoside => D-Glucuronate. H2O + beta-D-Glucuronoside <=> D-Glucuronate + Alcohol (R01478, EC 3.2.1.31). Catalysed by beta-glucuronidase: uidA (H6X83_00730).
- Xylitol <=> D-Xylulose. Xylitol + NAD+ <=> D-Xylulose + NADH + H+ (R01896, EC 1.1.1.14). Catalysed by L-iditol 2-dehydrogenase: H6X83_11160.
- D-Xylulose <=> D-Xylulose 5-phosphate. ATP + D-Xylulose <=> ADP + D-Xylulose 5-phosphate (R01639, EC 2.7.1.17). Catalysed by xylulokinase: xylB (H6X83_09840).
- D-Glucose 1-phosphate => UDP-glucose. UTP + D-Glucose 1-phosphate <=> Diphosphate + UDP-glucose (R00289, EC 2.7.7.9). Catalysed by UTP--glucose-1-phosphate uridylyltransferase: H6X83_06260.
- L-Xylulose <=> L-Xylulose 1-phosphate. ATP + L-Xylulose <=> ADP + L-Xylulose 1-phosphate (R01902, EC 2.7.1.5). Catalysed by rhamnulokinase: rhaB (H6X83_10200).
- 5-Dehydro-4-deoxy-D-glucuronate <=> (4S)-4,6-Dihydroxy-2,5-dioxohexanoate (R04383, EC 5.3.1.17). Catalysed by 4-deoxy-L-threo-5-hexosulose-uronate ketol-isomerase: kduI (H6X83_05975).
- D-Ribulose 5-phosphate <=> D-Xylulose 5-phosphate (R01529, EC 5.1.3.1). Catalysed by ribulose-phosphate 3-epimerase: rpe (H6X83_14290).
- D-Ribulose <=> D-Ribulose 5-phosphate. ATP + D-Ribulose <=> ADP + D-Ribulose 5-phosphate (R01526, EC 2.7.1.16). Catalysed by L-ribulokinase: araB (H6X83_11350).
- L-Arabinose <=> L-Ribulose (R01761, EC 5.3.1.4). Catalysed by L-arabinose isomerase: araA (H6X83_04260).
- L-Ribulose <=> L-Ribulose 5-phosphate. ATP + L-Ribulose <=> ADP + L-Ribulose 5-phosphate (R02439, EC 2.7.1.16). Catalysed by L-ribulokinase: araB.
- L-Ribulose 5-phosphate <=> D-Xylulose 5-phosphate (R05850, EC 5.1.3.4). Catalysed by L-ribulose-5-phosphate 4-epimerase: H6X83_11345.

## Compounds on the reference map, across all species
Pyruvate; 2-Oxoglutarate; UDP-glucose; D-Glucose 1-phosphate; Glycerone phosphate; Glycerol; UDP-glucuronate; D-Xylose; D-Glucuronate; D-Ribulose 5-phosphate; 2-Dehydro-3-deoxy-D-gluconate; D-Arabinose; D-Xylulose 5-phosphate; L-Arabinose; Glycolaldehyde; D-Ribulose; D-Xylulose; L-Xylulose; D-Galacturonate; Xylitol; 2,5-Dioxopentanoate; Pectate; Ribitol; D-Lyxose; D-Xylonate; L-Ribulose; D-Mannonate; L-Arabitol; D-Tagaturonate; 3-Dehydro-L-gulonate; Pectin; CDP-ribitol; L-Gulonate; D-Altronate; D-Fructuronate; D-Ribitol 5-phosphate; L-Ribulose 5-phosphate; L-Lyxose; D-Arabitol; D-Xylonolactone; Digalacturonate; L-Glyceraldehyde; D-Xylono-1,4-lactone; beta-D-Glucuronoside; L-Xylulose 5-phosphate; 2-Dehydro-3-deoxy-D-xylonate; 5-Dehydro-4-deoxy-D-glucuronate; (4S)-4,6-Dihydroxy-2,5-dioxohexanoate; (4R,5S)-4,5,6-Trihydroxy-2,3-dioxohexanoate; D-Glucuronate 1-phosphate; L-Xylonate; L-Lyxonate; 4-(4-Deoxy-alpha-D-gluc-4-enuronosyl)-D-galacturonate; L-Xylulose 1-phosphate; 3-Dehydro-L-gulonate 6-phosphate; L-Galactonate; 2-Dehydro-3-deoxy-L-galactonate; D-Ribulose 1-phosphate; 4-Deoxy-L-threo-hex-4-enopyranuronate

Name of this pathway: Pentose and glucuronate interconversions - Caproicibacterium amylolyticum
KEGG pathway caml00040
Class: Metabolism > Carbohydrate metabolism

## Modules complete in this genome
- Glucuronate degradation, glucuronate => pyruvate + glyceraldehyde-3P (M00061)
- Galacturonate degradation, bacteria, galacturonate => pyruvate + glyceraldehyde-3P (M00631)

## Related pathways
- Glycolysis / Gluconeogenesis; Citrate cycle (TCA cycle); Pentose phosphate pathway; Galactose metabolism; Ascorbate and aldarate metabolism; Starch and sucrose metabolism; Amino sugar and nucleotide sugar metabolism; Glycerolipid metabolism; Riboflavin metabolism
